# Vitamin B6 metabolism - Pseudomonas viridinivis
KEGG pathway pvii00750
Organism: Pseudomonas viridinivis (Prokaryotes > Bacteria > other Gammaproteobacteria > Pseudomonas)
Projected from a reference pathway through KEGG orthologs, so not all of it need apply to this organism.
Only part of this genome's gene assignments is listed here.
Class: Metabolism > Metabolism of cofactors and vitamins

Pyridoxal phosphate biosynthesis, erythrose-4P => pyridoxal-P (module M00124, partly present):
Step 1: D-Erythrose 4-phosphate <=> 4-Phospho-D-erythronate. D-Erythrose 4-phosphate + NAD+ + H2O <=> 4-Phospho-D-erythronate + NADH + H+ (R01825, EC 1.2.1.72). Catalysed by D-erythrose 4-phosphate dehydrogenase: epd (AABC73_27030).
Step 2: 4-Phospho-D-erythronate <=> 2-Oxo-3-hydroxy-4-phosphobutanoate. Reaction R04210.
Step 3: 2-Oxo-3-hydroxy-4-phosphobutanoate <=> O-Phospho-4-hydroxy-L-threonine. O-Phospho-4-hydroxy-L-threonine + 2-Oxoglutarate <=> 2-Oxo-3-hydroxy-4-phosphobutanoate + L-Glutamate (R05085, EC 2.6.1.52). Catalysed by phosphoserine aminotransferase: serC (AABC73_21490).
Step 4: O-Phospho-4-hydroxy-L-threonine => 2-Amino-3-oxo-4-phosphonooxybutyrate. O-Phospho-4-hydroxy-L-threonine + NAD+ <=> 2-Amino-3-oxo-4-phosphonooxybutyrate + NADH + H+ (R05681, EC 1.1.1.262). Catalysed by 4-hydroxythreonine-4-phosphate dehydrogenase: pdxA (AABC73_26140).
Step 5: 2-Amino-3-oxo-4-phosphonooxybutyrate => 3-Amino-2-oxopropyl phosphate. 2-Amino-3-oxo-4-phosphonooxybutyrate <=> 3-Amino-2-oxopropyl phosphate + CO2 (R07406, EC 1.1.1.262). Catalysed by 4-hydroxythreonine-4-phosphate dehydrogenase: pdxA.
Step 6: 3-Amino-2-oxopropyl phosphate => Pyridoxine phosphate. Reaction R05838.
Step 7: Pyridoxine phosphate => Pyridoxal phosphate. Reaction R00278.
